Path2Models BMID000000142025: Tropane, piperidine and pyridine alkaloid biosynthesis
Organism: Collimonas fungivorans (strain Ter331)
5 reactions and 13 genes.
The model assigns no subsystems; reactions are grouped by the KEGG pathway of their KEGG reaction, so a group may be only a fragment of its pathway. Arrows are two-way because the pipeline did not curate directions.

1. L-Phenylalanine:2-oxoglutarate aminotransferase, EC 2.6.1.1, 2.6.1.24, 2.6.1.42, 2.6.1.5, 2.6.1.57, 2.6.1.58, 2.6.1.60, 2.6.1.7, 2.6.1.9
   2-oxoglutarate + L-phenylalanine <-> keto-phenylpyruvate + L-glutamate  (intracellular)
   Genes: CFU_3136 or CFU_3753 or CFU_4237 or MetaCyc_GJNH_3158_MONOMER or MetaCyc_GJNH_3784_MONOMER or MetaCyc_GJNH_4144_MONOMER or MetaCyc_GJNH_1591_MONOMER or MetaCyc_GJNH_2473_MONOMER or MetaCyc_GJNH_2560_MONOMER or MetaCyc_GJNH_3458_MONOMER or MetaCyc_GJNH_4427_MONOMER

2. L-phenylalanine:pyruvate aminotransferase, EC 2.6.1.58
   pyruvate + L-phenylalanine <-> keto-phenylpyruvate + L-alanine zwitterion  (intracellular)
   Genes: CFU_3136 or CFU_3753 or CFU_4237

3. L-Lysine:NAD+ 6-oxidoreductase (deaminating), EC 1.4.1.18
   H2O + L-lysinium(1+) + NAD(+) <-> H(+) + NADH(2-) + NH4(+) + allysine zwitterion  (intracellular)
   Genes: MetaCyc_GJNH_3224_MONOMER

4. (S)-2-Amino-6-oxohexanoate hydro-lyase (spontaneous), EC 1.4.1.18
   H(+) + H2O + L-1-piperideine-6-carboxylate <-> allysine zwitterion  (intracellular)

5. L-lysine carboxy-lyase (cadaverine-forming), EC 4.1.1.18
   H(+) + L-lysinium(1+) <-> CO(2) + cadaverine  (intracellular)
   Genes: MetaCyc_GJNH_1894_MONOMER